Terpenoid backbone biosynthesis in Salmonella enterica subsp enterica serovar Typhimurium ATCC 14028
Subsystem of AGORA2 Salmonella enterica subsp enterica serovar Typhimurium ATCC 14028, a genome-scale metabolic model of Salmonella enterica subsp enterica serovar Typhimurium ATCC 14028, version 2.01. It holds 15 reactions and 9 genes.

- Glyceraldehyde 3-phosphate + proton + Pyruvate -> Carbon dioxide + 1-deoxy-D-xylulose 5-phosphate in the cytosol. 1-deoxy-D-xylulose 5-phosphate synthase (EC 4.1.3.37), encoded by Salmonella_enterica_subsp_enterica_serovar_Typhimurium_ATCC_14028.fna.RAST.CDS.3661.
- 1-deoxy-D-xylulose 5-phosphate + proton + Nicotinamide adenine dinucleotide phosphate - reduced <-> 2-C-methyl-D-erythritol 4-phosphate + Nicotinamide adenine dinucleotide phosphate in the cytosol. 1-deoxy-D-xylulose reductoisomerase, reversible (EC 1.1.1.267), encoded by Salmonella_enterica_subsp_enterica_serovar_Typhimurium_ATCC_14028.fna.RAST.CDS.3874.
- 2-C-methyl-D-erythritol 4-phosphate + CTP + proton -> 4-(cytidine 5-diphospho)-2-C-methyl-D-erythritol + Diphosphate in the cytosol. 2-C-methyl-D-erythritol 4-phosphate cytidylyltransferase (EC 2.7.7.60), encoded by Salmonella_enterica_subsp_enterica_serovar_Typhimurium_ATCC_14028.fna.RAST.CDS.974.
- 4-(cytidine 5-diphospho)-2-C-methyl-D-erythritol + ATP -> 2-phospho-4-(cytidine 5-diphospho)-2-C-methyl-D-erythritol + ADP + proton in the cytosol. 4-(cytidine 5-diphospho)-2-C-methyl-D-erythritol kinase (EC 2.7.1.148), encoded by Salmonella_enterica_subsp_enterica_serovar_Typhimurium_ATCC_14028.fna.RAST.CDS.1873.
- 2-phospho-4-(cytidine 5-diphospho)-2-C-methyl-D-erythritol -> 2-C-methyl-D-erythritol 2,4-cyclodiphosphate + CMP in the cytosol. 2-C-methyl-D-erythritol 2,4-cyclodiphosphate synthase (EC 4.6.1.12), encoded by Salmonella_enterica_subsp_enterica_serovar_Typhimurium_ATCC_14028.fna.RAST.CDS.975.
- 2-C-methyl-D-erythritol 2,4-cyclodiphosphate + Nicotinamide adenine dinucleotide - reduced -> 1-hydroxy-2-methyl-2-(E)-butenyl 4-diphosphate + Water + Nicotinamide adenine dinucleotide in the cytosol. 2C-methyl-D-erythritol 2,4 cyclodiphosphate dehydratase (EC 1.17.7.1), encoded by Salmonella_enterica_subsp_enterica_serovar_Typhimurium_ATCC_14028.fna.RAST.CDS.2716.
- 1-hydroxy-2-methyl-2-(E)-butenyl 4-diphosphate + proton + Nicotinamide adenine dinucleotide - reduced -> Dimethylallyl diphosphate + Water + Nicotinamide adenine dinucleotide in the cytosol. 1-hydroxy-2-methyl-2-(E)-butenyl 4-diphosphate reductase (dmpp) (EC 1.17.1.2), encoded by Salmonella_enterica_subsp_enterica_serovar_Typhimurium_ATCC_14028.fna.RAST.CDS.4059.
- 1-hydroxy-2-methyl-2-(E)-butenyl 4-diphosphate + proton + Nicotinamide adenine dinucleotide phosphate - reduced <-> Dimethylallyl diphosphate + Water + Nicotinamide adenine dinucleotide phosphate in the cytosol. 4-hydroxy-3-methylbut-2-enyl diphosphate reductase (NADP), reversible (EC 1.17.1.2), encoded by Salmonella_enterica_subsp_enterica_serovar_Typhimurium_ATCC_14028.fna.RAST.CDS.4059.
- 1-hydroxy-2-methyl-2-(E)-butenyl 4-diphosphate + proton + Nicotinamide adenine dinucleotide - reduced -> Water + Isopentenyl diphosphate + Nicotinamide adenine dinucleotide in the cytosol. 1-hydroxy-2-methyl-2-(E)-butenyl 4-diphosphate reductase (ipdp) (EC 1.17.1.2), encoded by Salmonella_enterica_subsp_enterica_serovar_Typhimurium_ATCC_14028.fna.RAST.CDS.4059.
- 2-trans,6-trans,10-trans-geranylgeranyl diphosphate(3-) + Isopentenyl diphosphate -> all-trans-Pentaprenyl diphosphate + Diphosphate in the cytosol. geranylgeranyltranstransferase (EC 2.5.1.81), encoded by Salmonella_enterica_subsp_enterica_serovar_Typhimurium_ATCC_14028.fna.RAST.CDS.563.
- Isopentenyl diphosphate + all-trans-Pentaprenyl diphosphate -> all-trans-Hexaprenyl diphosphate + Diphosphate in the cytosol. trans-pentaprenyltranstransferase (EC 2.5.1.90), encoded by Salmonella_enterica_subsp_enterica_serovar_Typhimurium_ATCC_14028.fna.RAST.CDS.563.
- all-trans-Hexaprenyl diphosphate + Isopentenyl diphosphate -> all-trans-Heptaprenyl diphosphate + Diphosphate in the cytosol. trans-hexaprenyltranstransferase (EC 2.5.1.30), encoded by Salmonella_enterica_subsp_enterica_serovar_Typhimurium_ATCC_14028.fna.RAST.CDS.563.
- all-trans-Heptaprenyl diphosphate + Isopentenyl diphosphate -> all-trans-Octaprenyl diphosphate + Diphosphate in the cytosol. all-trans-Heptaprenyltransferase (EC 2.5.1.90), encoded by Salmonella_enterica_subsp_enterica_serovar_Typhimurium_ATCC_14028.fna.RAST.CDS.563.
- 1-hydroxy-2-methyl-2-(E)-butenyl 4-diphosphate + proton + Nicotinamide adenine dinucleotide phosphate - reduced -> Water + Isopentenyl diphosphate + Nicotinamide adenine dinucleotide phosphate in the cytosol. isopentenyl-diphosphateNAD(P)+ oxidoreductase (EC 1.17.1.2), encoded by Salmonella_enterica_subsp_enterica_serovar_Typhimurium_ATCC_14028.fna.RAST.CDS.4059.
- 4-hydroxybenzoate + all-trans-Nonaprenyl diphosphate; solanesyl diphosphate <-> Nonaprenyl-4-hydroxybenzoate + Diphosphate in the cytosol. solanesyl-diphosphate:4-hydroxybenzoate nonaprenyltransferase, encoded by Salmonella_enterica_subsp_enterica_serovar_Typhimurium_ATCC_14028.fna.RAST.CDS.4494.